Organism: Alteribacter keqinensis. Proteins placed by automatic annotation (unreviewed entries).

Other members. Genes: shc (EBO34_08755, A0A3M7TWX7)

Pathway: hopanoid biosynthesis (secondary metabolite biosynthesis) in Alteribacter keqinensis.
